Organism: Penicillium subrubescens. Proteins placed by automatic annotation (unreviewed entries).

Sub-pathway: sulfite from sulfate
Step 1 of 3: sulfate adenylyltransferase (EC 2.7.7.4); adenylyl-sulfate kinase (EC 2.7.1.25). Genes: MET3 (PENSUB_2965, A0A1Q5UG94)
  sulfate + ATP + H(+) = adenosine 5'-phosphosulfate + diphosphate [RHEA:18133]
  adenosine 5'-phosphosulfate + ATP = 3'-phosphoadenylyl sulfate + ADP + H(+) [RHEA:24152]
Step 2 of 3: adenylyl-sulfate kinase (EC 2.7.1.25). Genes: PENSUB_1778 (A0A1Q5UJL6)
  adenosine 5'-phosphosulfate + ATP = 3'-phosphoadenylyl sulfate + ADP + H(+) [RHEA:24152]

Pathway: hydrogen sulfide biosynthesis (sulfur metabolism) in Penicillium subrubescens.
